MapMan bin: Photosynthesis > photophosphorylation > photosystem II > photosynthetic acclimation > non-photochemical quenching (NPQ)
Species: Beta vulgaris
Database: MapMan bin assignment (PLAZA 5.0)
Identifier: 1.1.1.5.3
Parent bin: Photosynthesis > photophosphorylation > photosystem II > photosynthetic acclimation
Child terms with annotated genes: Photosynthesis > photophosphorylation > photosystem II > photosynthetic acclimation > non-photochemical quenching (NPQ) > qE/qZ-type quenching (8); Photosynthesis > photophosphorylation > photosystem II > photosynthetic acclimation > non-photochemical quenching (NPQ) > qH-type antenna quenching (3)

Photosynthesis > photophosphorylation > photosystem II > photosynthetic acclimation > non-photochemical quenching (NPQ) > qE/qZ-type quenching (8):
EL10Ac1g01011, EL10Ac3g05861, EL10Ac4g09186, EL10Ac4g09265, EL10Ac4g09803, EL10Ac5g12375, EL10Ac6g15742, EL10As15g24128

Photosynthesis > photophosphorylation > photosystem II > photosynthetic acclimation > non-photochemical quenching (NPQ) > qH-type antenna quenching (3):
EL10Ac4g09438, EL10Ac4g09472, EL10Ac4g10174
